biotin biosynthesis II

Organism: Sorghum bicolor
Source: SorghumCyc 1.0.1 (computationally predicted pathway/genome database)

Reactions in order:
1. pimeloyl-CoA + L-alanine => CO2 + coenzyme A + 7-keto-8-aminopelargonate (EC 2.3.1.47; 7KAPSYN-RXN)
   enzyme: 8-amino-7-oxononanoate synthase, encoded by Sb09g003830.1 (SB09G003830.1), Sb06g022630.1 (SB06G022630.1), Sb06g022620.2 (SB06G022620.2), Sb06g022620.1 (SB06G022620.1), Sb05g018880.1 (SB05G018880.1), Sb05g018870.1 (SB05G018870.1), Sb03g044700.1 (SB03G044700.1), Sb01g040920.1 (SB01G040920.1)
2. S-adenosyl-L-methionine + 7-keto-8-aminopelargonate => S-adenosyl-4-methylthio-2-oxobutanoate + 7,8-diaminopelargonate (EC 2.6.1.62; DAPASYN-RXN)
   enzyme: adenosylmethionine-8-amino-7-oxononanoate transaminase, encoded by Sb09g024120.1 (SB09G024120.1), Sb09g023310.1 (SB09G023310.1), Sb09g002480.1 (SB09G002480.1), Sb07g005930.1 (SB07G005930.1), Sb06g028440.1 (SB06G028440.1), Sb01g045680.1 (SB01G045680.1), Sb01g043690.1 (SB01G043690.1), Sb01g035960.1 (SB01G035960.1), Sb01g013600.1 (SB01G013600.1)
3. CO2 + 7,8-diaminopelargonate + ATP => dethiobiotin + phosphate + ADP (EC 6.3.3.3; DETHIOBIOTIN-SYN-RXN)
   no enzyme is linked to this step in the database
4. dethiobiotin + sulfur donor => 9-mercaptodethiobiotin (EC 2.8.1.6; RXN-5984)
   enzyme: biotin synthase, putative, expressed, encoded by Sb07g025580.1 (SB07G025580.1), Sb07g025580.2 (SB07G025580.2)
5. 9-mercaptodethiobiotin => biotin (EC 2.8.1.6; RXN-5985)
   enzyme: biotin synthase, putative, expressed, encoded by Sb07g025580.1 (SB07G025580.1), Sb07g025580.2 (SB07G025580.2)

Genes (19): Sb09g003830.1, Sb06g022630.1, Sb06g022620.2, Sb06g022620.1, Sb05g018880.1, Sb05g018870.1, Sb03g044700.1, Sb01g040920.1, Sb09g024120.1, Sb09g023310.1, Sb09g002480.1, Sb07g005930.1, Sb06g028440.1, Sb01g045680.1, Sb01g043690.1, Sb01g035960.1, Sb01g013600.1, Sb07g025580.1, Sb07g025580.2

Identifier: PWY-3701
Pathway class: Biotin
Expected taxonomic range: Viridiplantae
Evidence: computational
